L-arginine degradation via ADI pathway in Candidatus Enterococcus wittei

Class: Amino-acid degradation. Proteins placed by automatic annotation (unreviewed entries).

Sub-pathway: carbamoyl phosphate from L-arginine
Step 1 of 2: arginine deiminase (EC 3.5.3.6). Genes: arcA (A5844_000530, A0A2C9XR13)
  L-arginine + H2O = L-citrulline + NH4(+) [RHEA:19597]
